# Retinol metabolism - Prionailurus viverrinus (fishing cat)
KEGG pathway pviv00830
Organism: Prionailurus viverrinus (fishing cat) (Eukaryotes > Animals > Mammals > Carnivora)
Genes are placed on KEGG's reference pathway by orthology. The organism may not use every step.
Class: Metabolism > Metabolism of cofactors and vitamins

Reactions
- beta-Carotene => Retinal. beta-Carotene + Oxygen <=> 2 Retinal (R00032, EC 1.13.11.63). Catalysed by beta-carotene 15,15'-dioxygenase: BCO1 (125153245).
- Retinal => Retinoate. Retinal + NAD+ + H2O <=> Retinoate + NADH + H+ (R02123, EC 1.2.1.36). Catalysed by retinal dehydrogenase: ALDH1A1 (125150575), ALDH1A3 (125168185), ALDH1A2 (125168966).
- Retinoate => all-trans-Retinoyl-beta-glucuronide. Retinoate + UDP-glucuronate <=> all-trans-Retinoyl-beta-glucuronide + UDP (R02902, EC 2.4.1.17). Catalysed by glucuronosyltransferase: 125163811, 125164241, 125172580, 125172582.
- Retinoate => all-trans-18-Hydroxyretinoic acid. Retinoate + [Reduced NADPH---hemoprotein reductase] + Oxygen <=> all-trans-18-Hydroxyretinoic acid + [Oxidized NADPH---hemoprotein reductase] + H2O (R08390, EC 1.14.14.1, 1.14.14.-). Catalysed by cytochrome P450 family 1 subfamily A1: 125168946; cytochrome P450 family 2 subfamily B: 125152576, 125153441, 125153673; cytochrome P450 family 2 subfamily C: 125148038, 125148039; cytochrome P450 family 3 subfamily A: 125154085, 125154086; cytochrome P450 family 26 subfamily A: 125148137; cytochrome P450 family 26 subfamily B: 125162993; cytochrome P450 family 26 subfamily C: 125148376.
- Retinoate => all-trans-5,6-Epoxyretinoic acid. Retinoate + NADPH + H+ + Oxygen <=> all-trans-5,6-Epoxyretinoic acid + NADP+ + H2O (R08391, EC 1.14.14.1). Catalysed by cytochrome P450 family 2 subfamily B: 125152576, 125153441, 125153673; cytochrome P450 family 2 subfamily S1: 125153807; cytochrome P450 family 3 subfamily A: 125154085, 125154086.
- Retinoate => all-trans-4-Hydroxyretinoic acid. Retinoate + [Reduced NADPH---hemoprotein reductase] + Oxygen <=> all-trans-4-Hydroxyretinoic acid + [Oxidized NADPH---hemoprotein reductase] + H2O (R08392, EC 1.14.14.1, 1.14.14.-). Catalysed by cytochrome P450 family 1 subfamily A1: 125168946; cytochrome P450 family 1 subfamily A2: 125168378; cytochrome P450 family 2 subfamily B: 125152576, 125153441, 125153673; cytochrome P450 family 2 subfamily C: 125148038, 125148039; cytochrome P450 family 2 subfamily S1: 125153807; cytochrome P450 family 2 subfamily W1: 125154447; cytochrome P450 family 3 subfamily A: 125154085, 125154086; cytochrome P450 family 26 subfamily A: 125148137; cytochrome P450 family 26 subfamily B: 125162993; cytochrome P450 family 26 subfamily C: 125148376.
- Retinal => Retinoate. Retinal + Oxygen + H2O <=> Retinoate + Hydrogen peroxide (R02125, EC 1.2.3.1). Catalysed by aldehyde oxidase: AOX1 (125172692).
- 11-cis-Retinal <=> 11-cis-Retinol. 11-cis-Retinol + NAD+ <=> 11-cis-Retinal + NADH + H+ (R03048, EC 1.1.1.315, 1.1.1.-). Catalysed by 11-cis-retinol dehydrogenase / 3alpha-hydroxysteroid dehydrogenase: RDH5 (125170188); retinol dehydrogenase 10: RDH10 (125156463).
- 11-cis-Retinol => 11-cis-Retinyl palmitate. Palmitoyl-CoA + 11-cis-Retinol <=> CoA + 11-cis-Retinyl palmitate (R08381, EC 2.3.1.76). Catalysed by diacylglycerol O-acyltransferase 1: DGAT1 (125156348).
- 11-cis-Retinol => 11-cis-Retinyl palmitate. Palmitoylphosphatidylcholine + 11-cis-Retinol <=> 11-cis-Retinyl palmitate + 2-Acyl-sn-glycero-3-phosphocholine (R08389, EC 2.3.1.135). Catalysed by phosphatidylcholine-retinol O-acyltransferase: LRAT (125163642).
- 11-cis-Retinal <=> 11-cis-Retinol. 11-cis-Retinol + NADP+ <=> 11-cis-Retinal + NADPH + H+ (R08380, EC 1.1.1.-). Catalysed by retinol dehydrogenase 10: RDH10; retinol dehydrogenase 11: RDH11 (125167354).
- 9-cis-Retinol <=> 9-cis-Retinal. 9-cis-Retinol + NAD+ <=> 9-cis-Retinal + NADH + H+ (R08382, EC 1.1.1.315). Catalysed by 11-cis-retinol dehydrogenase / 3alpha-hydroxysteroid dehydrogenase: RDH5.
- 9-cis-Retinal => 9-cis-Retinoic acid. 9-cis-Retinal + Oxygen + H2O <=> 9-cis-Retinoic acid + Hydrogen peroxide (R08384, EC 1.2.3.1). Catalysed by aldehyde oxidase: AOX1.
- 9-cis-Retinal => 9-cis-Retinoic acid. 9-cis-Retinal + NAD+ + H2O <=> 9-cis-Retinoic acid + NADH + H+ (R08385, EC 1.2.1.36). Catalysed by retinal dehydrogenase: ALDH1A1, ALDH1A3, ALDH1A2.
- 9-cis-Retinol <=> 9-cis-Retinal. 9-cis-Retinol + NADP+ <=> 9-cis-Retinal + NADPH + H+ (R08383, EC 1.1.1.-). Catalysed by dehydrogenase/reductase SDR family member 4: 125167662; retinol dehydrogenase 11: RDH11; retinol dehydrogenase 12: RDH12 (125167737).
- Retinol <=> Retinal. Retinol + NAD+ <=> Retinal + NADH + H+ (R02124, EC 1.1.1.1, 1.1.1.105). Catalysed by S-(hydroxymethyl)glutathione dehydrogenase / alcohol dehydrogenase: ADH5 (125163676); retinol dehydrogenase / 3alpha-hydroxysteroid dehydrogenase: DHRS9 (125171811); retinol dehydrogenase 16: RDH16 (125170323); 17beta-estradiol 17-dehydrogenase / all-trans-retinol dehydrogenase (NAD+) / 3alpha(17beta)-hydroxysteroid dehydrogenase (NAD+): HSD17B6 (125170822); alcohol dehydrogenase 1/7: 125163675; alcohol dehydrogenase 4: 125163679; all-trans-retinol dehydrogenase (NAD+): SDR16C5 (125156636); dehydrogenase/reductase SDR family member 7C: DHRS7C (125152127).
- Retinol => Retinyl ester. Acyl-CoA + Retinol <=> CoA + Retinyl ester (R02366, EC 2.3.1.76). Catalysed by diacylglycerol O-acyltransferase 1: DGAT1; diacylglycerol O-acyltransferase 2-like protein 4: AWAT2 (125157831).
- Retinyl ester => Retinol. Retinyl palmitate + H2O <=> Retinol + Hexadecanoic acid (R02368, EC 3.1.1.-). Catalysed by patatin-like phospholipase domain-containing protein 4: PNPLA4 (125157109).
- Retinol <=> Retinyl palmitate. Palmitoyl-CoA + Retinol <=> CoA + Retinyl palmitate (R02367, EC 2.3.1.76). Catalysed by diacylglycerol O-acyltransferase 1: DGAT1; diacylglycerol O-acyltransferase 2-like protein 4: AWAT2.
- Retinol => all-trans-13,14-Dihydroretinol. all-trans-13,14-Dihydroretinol + Acceptor <=> Retinol + Reduced acceptor (R07163, EC 1.3.99.23). Catalysed by all-trans-retinol 13,14-reductase: RETSAT (125162249).
- Retinol <=> Retinal. Retinol + NADP+ <=> Retinal + NADPH + H+ (R08379, EC 1.1.1.300, 1.1.1.-). Catalysed by short-chain dehydrogenase/reductase 3: DHRS3 (125172198); dehydrogenase/reductase SDR family member 4: 125167662; retinol dehydrogenase 8: RDH8 (125160518); retinol dehydrogenase 10: RDH10; retinol dehydrogenase 11: RDH11; retinol dehydrogenase 12: RDH12; retinol dehydrogenase 13: RDH13 (125152786).
- Retinol => Retinyl ester. Phosphatidylcholine + Retinol <=> 2-Acyl-sn-glycero-3-phosphocholine + Retinyl ester (R08387, EC 2.3.1.135). Catalysed by phosphatidylcholine-retinol O-acyltransferase: LRAT.
- Retinyl ester => 11-cis-Retinol. Retinyl ester + H2O <=> 11-cis-Retinol + Fatty acid (R08388, EC 3.1.1.64). Catalysed by retinoid isomerohydrolase / lutein isomerase: RPE65 (125173168).
- Retinol => all-trans-3,4-Didehydroretinol. Retinol + 2 Reduced adrenal ferredoxin + 2 H+ + Oxygen <=> all-trans-3,4-Didehydroretinol + 2 Oxidized adrenal ferredoxin + 2 H2O (R11952, EC 1.14.19.53). Catalysed by all-trans-retinol 3,4-desaturase: 125173292.
